L-serine biosynthesis in Streptococcus sinensis

Class: Amino-acid biosynthesis. Proteins placed by automatic annotation (unreviewed entries).

Sub-pathway: L-serine from 3-phospho-D-glycerate
Step 1 of 3: phosphoglycerate dehydrogenase (EC 1.1.1.95); 2-oxoglutarate reductase (EC 1.1.1.399). Genes: SSIN_0501 (A0A0A0DL72)
  (2R)-3-phosphoglycerate + NAD(+) = 3-phosphooxypyruvate + NADH + H(+) [RHEA:12641]
  (R)-2-hydroxyglutarate + NAD(+) = 2-oxoglutarate + NADH + H(+) [RHEA:49612]
Step 2 of 3: phosphoserine transaminase (EC 2.6.1.52). Genes: serC (SSIN_0500, A0A0A0DG45)
  O-phospho-L-serine + 2-oxoglutarate = 3-phosphooxypyruvate + L-glutamate [RHEA:14329]
  4-(phosphooxy)-L-threonine + 2-oxoglutarate = (R)-3-hydroxy-2-oxo-4-phosphooxybutanoate + L-glutamate [RHEA:16573]
Step 3 of 3: phosphoserine phosphatase (EC 3.1.3.3). Genes: SSIN_1332 (A0A0A0DFS8)
  O-phospho-L-serine + H2O = L-serine + phosphate [RHEA:21208]
  O-phospho-D-serine + H2O = D-serine + phosphate [RHEA:24873]
